L-proline biosynthesis in Hanseniaspora opuntiae

Class: Amino-acid biosynthesis. Proteins placed by automatic annotation (unreviewed entries).

Sub-pathway: L-glutamate 5-semialdehyde from L-glutamate
Step 2 of 2: glutamate-5-semialdehyde dehydrogenase (EC 1.2.1.41). Genes: AWRI3578_g1906 (A0A1E5RL03)
  L-glutamate 5-semialdehyde + phosphate + NADP(+) = L-glutamyl 5-phosphate + NADPH + H(+) [RHEA:19541]

Sub-pathway: L-glutamate 5-semialdehyde from L-ornithine
Step 1 of 1: ornithine aminotransferase (EC 2.6.1.13). Genes: AWRI3578_g651 (A0A1E5RW48)
  a 2-oxocarboxylate + L-ornithine = L-glutamate 5-semialdehyde + an L-alpha-amino acid [RHEA:13877]

Sub-pathway: L-proline from L-glutamate 5-semialdehyde
Step 1 of 1: pyrroline-5-carboxylate reductase (EC 1.5.1.2). Genes: AWRI3578_g67 (A0A1E5RZ96)
  L-proline + NADP(+) = (S)-1-pyrroline-5-carboxylate + NADPH + 2 H(+) [RHEA:14109]
